EMBL GEMs Aminobacterium colombiense DSM 12261: TCA cycle
Organism: Aminobacterium colombiense DSM 12261
3 reactions and 4 genes.
The model file names no subsystems; reactions are grouped by the subsystem or pathway that their identifiers have in BiGG, VMH, KEGG or MetaCyc, so a group may be only a fragment of its pathway.

1. Pyruvate carboxylase (PC), EC 6.4.1.1
   ATP + Bicarbonate + Pyruvate => ADP + H+ + Oxaloacetate + Phosphate  (cytosol)
   Genes: AMICO_RS10410 or dut

2. Pyruvate dehydrogenase (dihydrolipoamide dehydrogenase) reversible (PDHcr), EC 1.8.1.4
   NAD+ + Dihydrolipoamide => H+ + NADH + Lipoamide  (cytosol)
   Genes: AMICO_RS08080 or lpdA

3. Oxoglutarate dehydrogenase (lipoamide) (AKGDa), EC 1.2.4.2
   2-Oxoglutarate + H+ + Lipoamide <=> CO2 + S Succinyldihydrolipoamide  (cytosol)

Genes: AMICO_RS10410, dut, AMICO_RS08080, lpdA